# External stimuli response > light > UV-B light > transcriptional regulator (HY5)

Organism: Oryza sativa ssp. indica
Source: MapMan bin assignment (PLAZA 5.0)

Genes assigned to this bin (3):
- OsR498G0100246800.01
- OsR498G0203176200.01
- OsR498G0612891500.01

Identifier: 26.1.3.2
Parent bin: External stimuli response > light > UV-B light
